L-threonine biosynthesis in Thermincola carboxydiphila

Class: Amino-acid biosynthesis. Proteins placed by automatic annotation (unreviewed entries).

Sub-pathway: L-threonine from L-aspartate
Step 1 of 5: aspartate kinase (EC 2.7.2.4). Genes: Tfer_1967 (A0A0L6W1B9), Tfer_1861 (A0A0L6W2Y1)
  L-aspartate + ATP = 4-phospho-L-aspartate + ADP [RHEA:23776]
Step 2 of 5: aspartate-semialdehyde dehydrogenase (EC 1.2.1.11). Genes: asd (Tfer_1966, A0A0L6W2M1)
  L-aspartate 4-semialdehyde + phosphate + NADP(+) = 4-phospho-L-aspartate + NADPH + H(+) [RHEA:24284]
Step 3 of 5: homoserine dehydrogenase (EC 1.1.1.3). Genes: Tfer_2899 (A0A0L6W0G1)
  L-homoserine + NADP(+) = L-aspartate 4-semialdehyde + NADPH + H(+) [RHEA:15761]
Step 4 of 5: homoserine kinase (EC 2.7.1.39). Genes: thrB (Tfer_2898, A0A0L6VZJ7)
  L-homoserine + ATP = O-phospho-L-homoserine + ADP + H(+) [RHEA:13985]
